A KEGG organism pathway
Organism: Corynebacterium qintianiae (Prokaryotes > Bacteria > Actinomycetota > Corynebacterium)
Genes are placed on KEGG's reference pathway by orthology. The organism may not use every step.

## Reactions
- OPC8-CoA => trans-2-Enoyl-OPC8-CoA. OPC8-CoA + FAD <=> trans-2-Enoyl-OPC8-CoA + FADH2 (R07888, EC 1.3.3.6). Catalysed by acyl-CoA oxidase: G7Y29_07505.
- OPC6-CoA => trans-2-Enoyl-OPC6-CoA. OPC6-CoA + FAD <=> trans-2-Enoyl-OPC6-CoA + FADH2 (R07892, EC 1.3.3.6). Catalysed by acyl-CoA oxidase: G7Y29_07505.
- OPC4-CoA => trans-2-Enoyl-OPC4-CoA. OPC4-CoA + FAD <=> trans-2-Enoyl-OPC4-CoA + FADH2 (R07896, EC 1.3.3.6). Catalysed by acyl-CoA oxidase: G7Y29_07505.

This pathway is alpha-Linolenic acid metabolism - Corynebacterium qintianiae.
KEGG pathway cqn00592
Class: Metabolism > Lipid metabolism
